Organism: Tripterygium wilfordii
Source: MapMan bin assignment (PLAZA 5.0)

Genes assigned to this bin (1):
- TWI12G0612

MapMan bin: Cytoskeleton organisation > actin and tubulin folding > Prefoldin co-chaperone complex > component PFD4
Identifier: 20.3.2.4
Parent bin: Cytoskeleton organisation > actin and tubulin folding > Prefoldin co-chaperone complex
